One subsystem of EMBL GEMs Arcobacter lekithochrous LFT 1 7, a genome-scale metabolic model of Arcobacter lekithochrous LFT 1 7: 6 reactions and 5 genes.
The model file names no subsystems; reactions are grouped by the subsystem or pathway that their identifiers have in BiGG, VMH, KEGG or MetaCyc, so a group may be only a fragment of its pathway.

1. Quinon:iron(III) oxidoreductase
   2 Fe3+ [extracellular space] + Ubiquinol [cytosol] -> 2 Fe2+ [extracellular space] + 2 H+ [extracellular space] + Ubiquinone [cytosol]

2. NAD:FAD oxidoreductase
   FADH2 + 2 NAD+ + Ferredoxin (reduced form 4:2) <-> FAD + 2 NADH + Ferredoxin (oxidized form 4:2)  (cytosol)
   Genes: WP_071626598.1 and WP_071626599.1

3. NADH dehydrogenase
   3 H+ [cytosol] + NADH [cytosol] + Ubiquinone [cytosol] -> NAD+ [cytosol] + 2 H+ [extracellular space] + Ubiquinol [cytosol]
   Genes: WP_071627660.1

4. Cytochrome b Cytochrome c electron transfer
   Ferrocytochrome c C42H53FeN8O6S2 + Ferricytochrome c <-> Ferricytochrome b + Ferrocytochrome C  (cytosol)
   Genes: WP_071627729.1

5. Cytochrome b Menaquinone oxidoreductase
   Menaquinol 8 [cytosol] + 2 Ferricytochrome b [cytosol] -> Menaquinone 8 [cytosol] + 2 H+ [periplasm] + 2 Ferrocytochrome c C42H53FeN8O6S2 [cytosol]

6. Menaquinone:FAD oxidoreductase
   FADH2 + Menaquinone 8 -> FAD + Menaquinol 8  (cytosol)
   Genes: WP_071626597.1 and WP_071626598.1 and WP_071626599.1

Subsystem: Energy Metabolism